Organism: Oryza sativa Indica Group
Source: PlantRegMap (part 2 of 2)
Method: promoter scan with the factor's binding motif, no further support

Genes with the motif in their promoter, continued:
BGIOSGA019542, BGIOSGA019546, BGIOSGA019564, BGIOSGA019572, BGIOSGA019573, BGIOSGA019579, BGIOSGA019605, BGIOSGA019612, BGIOSGA019623, BGIOSGA019640, BGIOSGA019641, BGIOSGA019642, BGIOSGA019653, BGIOSGA019658, BGIOSGA019678, BGIOSGA019698, BGIOSGA019702, BGIOSGA019703, BGIOSGA019704, BGIOSGA019706, BGIOSGA019732, BGIOSGA019759, BGIOSGA019760, BGIOSGA019771, BGIOSGA019781,
BGIOSGA019783, BGIOSGA019784, BGIOSGA019805, BGIOSGA019817, BGIOSGA019830, BGIOSGA019835, BGIOSGA019844, BGIOSGA019857, BGIOSGA019860, BGIOSGA019881, BGIOSGA019893, BGIOSGA019914, BGIOSGA019936, BGIOSGA019988, BGIOSGA019989, BGIOSGA019992, BGIOSGA019999, BGIOSGA020010, BGIOSGA020014, BGIOSGA020019, BGIOSGA020023, BGIOSGA020035, BGIOSGA020052, BGIOSGA020070, BGIOSGA020071,
BGIOSGA020075, BGIOSGA020081, BGIOSGA020085, BGIOSGA020097, BGIOSGA020099, BGIOSGA020108, BGIOSGA020163, BGIOSGA020170, BGIOSGA020180, BGIOSGA020189, BGIOSGA020198, BGIOSGA020202, BGIOSGA020212, BGIOSGA020234, BGIOSGA020254, BGIOSGA020264, BGIOSGA020290, BGIOSGA020291, BGIOSGA020322, BGIOSGA020346, BGIOSGA020348, BGIOSGA020354, BGIOSGA020359, BGIOSGA020360, BGIOSGA020364,
BGIOSGA020374, BGIOSGA020388, BGIOSGA020393, BGIOSGA020394, BGIOSGA020398, BGIOSGA020404, BGIOSGA020406, BGIOSGA020413, BGIOSGA020418, BGIOSGA020421, BGIOSGA020425, BGIOSGA020443, BGIOSGA020462, BGIOSGA020477, BGIOSGA020480, BGIOSGA020481, BGIOSGA020483, BGIOSGA020486, BGIOSGA020496, BGIOSGA020498, BGIOSGA020501, BGIOSGA020506, BGIOSGA020523, BGIOSGA020534, BGIOSGA020536,
BGIOSGA020539, BGIOSGA020540, BGIOSGA020542, BGIOSGA020543, BGIOSGA020558, BGIOSGA020559, BGIOSGA020565, BGIOSGA020568, BGIOSGA020571, BGIOSGA020575, BGIOSGA020581, BGIOSGA020590, BGIOSGA020592, BGIOSGA020601, BGIOSGA020610, BGIOSGA020626, BGIOSGA020630, BGIOSGA020647, BGIOSGA020649, BGIOSGA020660, BGIOSGA020685, BGIOSGA020716, BGIOSGA020720, BGIOSGA020733, BGIOSGA020768,
BGIOSGA020769, BGIOSGA020798, BGIOSGA020806, BGIOSGA020826, BGIOSGA020834, BGIOSGA020838, BGIOSGA020842, BGIOSGA020846, BGIOSGA020870, BGIOSGA020883, BGIOSGA020884, BGIOSGA020889, BGIOSGA020895, BGIOSGA020897, BGIOSGA020898, BGIOSGA020910, BGIOSGA020930, BGIOSGA020952, BGIOSGA020957, BGIOSGA020972, BGIOSGA021001, BGIOSGA021003, BGIOSGA021017, BGIOSGA021024, BGIOSGA021026,
BGIOSGA021031, BGIOSGA021042, BGIOSGA021079, BGIOSGA021086, BGIOSGA021100, BGIOSGA021110, BGIOSGA021111, BGIOSGA021130, BGIOSGA021140, BGIOSGA021179, BGIOSGA021183, BGIOSGA021187, BGIOSGA021188, BGIOSGA021195, BGIOSGA021221, BGIOSGA021246, BGIOSGA021256, BGIOSGA021311, BGIOSGA021312, BGIOSGA021316, BGIOSGA021325, BGIOSGA021330, BGIOSGA021342, BGIOSGA021368, BGIOSGA021371,
BGIOSGA021383, BGIOSGA021387, BGIOSGA021424, BGIOSGA021445, BGIOSGA021454, BGIOSGA021469, BGIOSGA021481, BGIOSGA021490, BGIOSGA021493, BGIOSGA021496, BGIOSGA021499, BGIOSGA021502, BGIOSGA021506, BGIOSGA021517, BGIOSGA021531, BGIOSGA021546, BGIOSGA021567, BGIOSGA021570, BGIOSGA021585, BGIOSGA021588, BGIOSGA021591, BGIOSGA021607, BGIOSGA021640, BGIOSGA021654, BGIOSGA021661,
BGIOSGA021662, BGIOSGA021676, BGIOSGA021679, BGIOSGA021702, BGIOSGA021723, BGIOSGA021740, BGIOSGA021742, BGIOSGA021767, BGIOSGA021774, BGIOSGA021784, BGIOSGA021793, BGIOSGA021794, BGIOSGA021796, BGIOSGA021804, BGIOSGA021818, BGIOSGA021820, BGIOSGA021822, BGIOSGA021834, BGIOSGA021844, BGIOSGA021845, BGIOSGA021854, BGIOSGA021870, BGIOSGA021878, BGIOSGA021883, BGIOSGA021885,
BGIOSGA021896, BGIOSGA021897, BGIOSGA021927, BGIOSGA021938, BGIOSGA021949, BGIOSGA021953, BGIOSGA021959, BGIOSGA021963, BGIOSGA021985, BGIOSGA021991, BGIOSGA021992, BGIOSGA022015, BGIOSGA022034, BGIOSGA022064, BGIOSGA022080, BGIOSGA022095, BGIOSGA022101, BGIOSGA022102, BGIOSGA022107, BGIOSGA022110, BGIOSGA022116, BGIOSGA022117, BGIOSGA022123, BGIOSGA022127, BGIOSGA022128,
BGIOSGA022129, BGIOSGA022186, BGIOSGA022188, BGIOSGA022210, BGIOSGA022216, BGIOSGA022224, BGIOSGA022262, BGIOSGA022265, BGIOSGA022275, BGIOSGA022279, BGIOSGA022283, BGIOSGA022284, BGIOSGA022317, BGIOSGA022332, BGIOSGA022333, BGIOSGA022338, BGIOSGA022342, BGIOSGA022345, BGIOSGA022348, BGIOSGA022353, BGIOSGA022362, BGIOSGA022381, BGIOSGA022383, BGIOSGA022385, BGIOSGA022391,
BGIOSGA022400, BGIOSGA022408, BGIOSGA022415, BGIOSGA022416, BGIOSGA022425, BGIOSGA022446, BGIOSGA022447, BGIOSGA022454, BGIOSGA022479, BGIOSGA022486, BGIOSGA022492, BGIOSGA022500, BGIOSGA022506, BGIOSGA022511, BGIOSGA022519, BGIOSGA022521, BGIOSGA022552, BGIOSGA022568, BGIOSGA022571, BGIOSGA022576, BGIOSGA022590, BGIOSGA022612, BGIOSGA022616, BGIOSGA022619, BGIOSGA022634,
BGIOSGA022649, BGIOSGA022682, BGIOSGA022726, BGIOSGA022728, BGIOSGA022731, BGIOSGA022738, BGIOSGA022740, BGIOSGA022744, BGIOSGA022746, BGIOSGA022747, BGIOSGA022750, BGIOSGA022754, BGIOSGA022790, BGIOSGA022793, BGIOSGA022816, BGIOSGA022827, BGIOSGA022831, BGIOSGA022839, BGIOSGA022851, BGIOSGA022859, BGIOSGA022876, BGIOSGA022881, BGIOSGA022887, BGIOSGA022895, BGIOSGA022929,
BGIOSGA022938, BGIOSGA022945, BGIOSGA022954, BGIOSGA022971, BGIOSGA022987, BGIOSGA023001, BGIOSGA023004, BGIOSGA023017, BGIOSGA023025, BGIOSGA023030, BGIOSGA023048, BGIOSGA023058, BGIOSGA023063, BGIOSGA023064, BGIOSGA023069, BGIOSGA023083, BGIOSGA023102, BGIOSGA023107, BGIOSGA023163, BGIOSGA023183, BGIOSGA023185, BGIOSGA023197, BGIOSGA023199, BGIOSGA023200, BGIOSGA023213,
BGIOSGA023227, BGIOSGA023245, BGIOSGA023248, BGIOSGA023254, BGIOSGA023258, BGIOSGA023259, BGIOSGA023281, BGIOSGA023296, BGIOSGA023308, BGIOSGA023310, BGIOSGA023315, BGIOSGA023319, BGIOSGA023335, BGIOSGA023379, BGIOSGA023381, BGIOSGA023388, BGIOSGA023391, BGIOSGA023400, BGIOSGA023426, BGIOSGA023443, BGIOSGA023459, BGIOSGA023485, BGIOSGA023510, BGIOSGA023527, BGIOSGA023531,
BGIOSGA023533, BGIOSGA023610, BGIOSGA023611, BGIOSGA023615, BGIOSGA023619, BGIOSGA023633, BGIOSGA023649, BGIOSGA023668, BGIOSGA023670, BGIOSGA023677, BGIOSGA023689, BGIOSGA023711, BGIOSGA023740, BGIOSGA023742, BGIOSGA023753, BGIOSGA023757, BGIOSGA023764, BGIOSGA023770, BGIOSGA023781, BGIOSGA023783, BGIOSGA023814, BGIOSGA023815, BGIOSGA023827, BGIOSGA023829, BGIOSGA023831,
BGIOSGA023844, BGIOSGA023852, BGIOSGA023856, BGIOSGA023874, BGIOSGA023885, BGIOSGA023886, BGIOSGA023913, BGIOSGA023932, BGIOSGA023960, BGIOSGA023969, BGIOSGA024008, BGIOSGA024012, BGIOSGA024019, BGIOSGA024029, BGIOSGA024062, BGIOSGA024064, BGIOSGA024098, BGIOSGA024119, BGIOSGA024121, BGIOSGA024127, BGIOSGA024134, BGIOSGA024137, BGIOSGA024149, BGIOSGA024157, BGIOSGA024170,
BGIOSGA024179, BGIOSGA024181, BGIOSGA024204, BGIOSGA024221, BGIOSGA024226, BGIOSGA024230, BGIOSGA024235, BGIOSGA024238, BGIOSGA024242, BGIOSGA024246, BGIOSGA024249, BGIOSGA024283, BGIOSGA024286, BGIOSGA024292, BGIOSGA024295, BGIOSGA024320, BGIOSGA024329, BGIOSGA024342, BGIOSGA024344, BGIOSGA024347, BGIOSGA024364, BGIOSGA024375, BGIOSGA024376, BGIOSGA024384, BGIOSGA024391,
BGIOSGA024397, BGIOSGA024412, BGIOSGA024425, BGIOSGA024438, BGIOSGA024443, BGIOSGA024454, BGIOSGA024465, BGIOSGA024476, BGIOSGA024519, BGIOSGA024525, BGIOSGA024527, BGIOSGA024531, BGIOSGA024559, BGIOSGA024574, BGIOSGA024576, BGIOSGA024592, BGIOSGA024604, BGIOSGA024612, BGIOSGA024617, BGIOSGA024633, BGIOSGA024650, BGIOSGA024658, BGIOSGA024668, BGIOSGA024669, BGIOSGA024672,
BGIOSGA024687, BGIOSGA024713, BGIOSGA024728, BGIOSGA024730, BGIOSGA024732, BGIOSGA024733, BGIOSGA024740, BGIOSGA024750, BGIOSGA024771, BGIOSGA024778, BGIOSGA024781, BGIOSGA024795, BGIOSGA024805, BGIOSGA024809, BGIOSGA024811, BGIOSGA024815, BGIOSGA024821, BGIOSGA024834, BGIOSGA024836, BGIOSGA024843, BGIOSGA024846, BGIOSGA024851, BGIOSGA024859, BGIOSGA024863, BGIOSGA024865,
BGIOSGA024895, BGIOSGA024897, BGIOSGA024903, BGIOSGA024914, BGIOSGA024934, BGIOSGA024936, BGIOSGA024938, BGIOSGA024942, BGIOSGA024946, BGIOSGA024954, BGIOSGA024956, BGIOSGA024989, BGIOSGA024993, BGIOSGA024995, BGIOSGA024996, BGIOSGA025022, BGIOSGA025026, BGIOSGA025028, BGIOSGA025034, BGIOSGA025044, BGIOSGA025050, BGIOSGA025054, BGIOSGA025057, BGIOSGA025059, BGIOSGA025075,
BGIOSGA025078, BGIOSGA025082, BGIOSGA025089, BGIOSGA025090, BGIOSGA025091, BGIOSGA025094, BGIOSGA025118, BGIOSGA025123, BGIOSGA025209, BGIOSGA025211, BGIOSGA025221, BGIOSGA025228, BGIOSGA025238, BGIOSGA025240, BGIOSGA025242, BGIOSGA025254, BGIOSGA025273, BGIOSGA025298, BGIOSGA025306, BGIOSGA025309, BGIOSGA025324, BGIOSGA025329, BGIOSGA025343, BGIOSGA025347, BGIOSGA025363,
BGIOSGA025366, BGIOSGA025369, BGIOSGA025380, BGIOSGA025389, BGIOSGA025422, BGIOSGA025426, BGIOSGA025459, BGIOSGA025460, BGIOSGA025474, BGIOSGA025478, BGIOSGA025485, BGIOSGA025489, BGIOSGA025498, BGIOSGA025507, BGIOSGA025509, BGIOSGA025539, BGIOSGA025553, BGIOSGA025560, BGIOSGA025571, BGIOSGA025572, BGIOSGA025574, BGIOSGA025580, BGIOSGA025613, BGIOSGA025620, BGIOSGA025627,
BGIOSGA025628, BGIOSGA025638, BGIOSGA025641, BGIOSGA025644, BGIOSGA025655, BGIOSGA025671, BGIOSGA025672, BGIOSGA025684, BGIOSGA025701, BGIOSGA025706, BGIOSGA025720, BGIOSGA025721, BGIOSGA025724, BGIOSGA025743, BGIOSGA025752, BGIOSGA025753, BGIOSGA025770, BGIOSGA025776, BGIOSGA025793, BGIOSGA025800, BGIOSGA025807, BGIOSGA025825, BGIOSGA025828, BGIOSGA025829, BGIOSGA025835,
BGIOSGA025836, BGIOSGA025841, BGIOSGA025845, BGIOSGA025851, BGIOSGA025891, BGIOSGA025895, BGIOSGA025898, BGIOSGA025932, BGIOSGA025936, BGIOSGA025943, BGIOSGA025958, BGIOSGA025959, BGIOSGA025965, BGIOSGA025975, BGIOSGA025977, BGIOSGA026030, BGIOSGA026040, BGIOSGA026058, BGIOSGA026074, BGIOSGA026079, BGIOSGA026081, BGIOSGA026083, BGIOSGA026091, BGIOSGA026104, BGIOSGA026106,
BGIOSGA026111, BGIOSGA026122, BGIOSGA026131, BGIOSGA026140, BGIOSGA026142, BGIOSGA026151, BGIOSGA026165, BGIOSGA026166, BGIOSGA026169, BGIOSGA026186, BGIOSGA026197, BGIOSGA026211, BGIOSGA026217, BGIOSGA026245, BGIOSGA026287, BGIOSGA026289, BGIOSGA026295, BGIOSGA026297, BGIOSGA026298, BGIOSGA026325, BGIOSGA026330, BGIOSGA026346, BGIOSGA026355, BGIOSGA026369, BGIOSGA026396,
BGIOSGA026403, BGIOSGA026404, BGIOSGA026413, BGIOSGA026415, BGIOSGA026422, BGIOSGA026434, BGIOSGA026448, BGIOSGA026449, BGIOSGA026485, BGIOSGA026489, BGIOSGA026490, BGIOSGA026516, BGIOSGA026526, BGIOSGA026541, BGIOSGA026546, BGIOSGA026547, BGIOSGA026551, BGIOSGA026556, BGIOSGA026561, BGIOSGA026570, BGIOSGA026586, BGIOSGA026589, BGIOSGA026636, BGIOSGA026657, BGIOSGA026662,
BGIOSGA026677, BGIOSGA026700, BGIOSGA026715, BGIOSGA026724, BGIOSGA026736, BGIOSGA026751, BGIOSGA026756, BGIOSGA026766, BGIOSGA026790, BGIOSGA026795, BGIOSGA026819, BGIOSGA026821, BGIOSGA026822, BGIOSGA026836, BGIOSGA026853, BGIOSGA026857, BGIOSGA026866, BGIOSGA026880, BGIOSGA026884, BGIOSGA026885, BGIOSGA026888, BGIOSGA026895, BGIOSGA026899, BGIOSGA026901, BGIOSGA026903,
BGIOSGA026911, BGIOSGA026938, BGIOSGA026944, BGIOSGA026947, BGIOSGA026963, BGIOSGA026977, BGIOSGA026983, BGIOSGA027007, BGIOSGA027033, BGIOSGA027034, BGIOSGA027049, BGIOSGA027064, BGIOSGA027065, BGIOSGA027069, BGIOSGA027081, BGIOSGA027084, BGIOSGA027087, BGIOSGA027109, BGIOSGA027132, BGIOSGA027143, BGIOSGA027162, BGIOSGA027168, BGIOSGA027178, BGIOSGA027188, BGIOSGA027194,
BGIOSGA027212, BGIOSGA027233, BGIOSGA027234, BGIOSGA027235, BGIOSGA027239, BGIOSGA027259, BGIOSGA027297, BGIOSGA027299, BGIOSGA027304, BGIOSGA027307, BGIOSGA027323, BGIOSGA027332, BGIOSGA027333, BGIOSGA027338, BGIOSGA027339, BGIOSGA027348, BGIOSGA027351, BGIOSGA027357, BGIOSGA027362, BGIOSGA027364, BGIOSGA027372, BGIOSGA027375, BGIOSGA027386, BGIOSGA027404, BGIOSGA027407,
BGIOSGA027408, BGIOSGA027415, BGIOSGA027417, BGIOSGA027440, BGIOSGA027460, BGIOSGA027468, BGIOSGA027470, BGIOSGA027474, BGIOSGA027502, BGIOSGA027503, BGIOSGA027512, BGIOSGA027516, BGIOSGA027556, BGIOSGA027557, BGIOSGA027559, BGIOSGA027563, BGIOSGA027567, BGIOSGA027571, BGIOSGA027590, BGIOSGA027614, BGIOSGA027624, BGIOSGA027626, BGIOSGA027629, BGIOSGA027647, BGIOSGA027657,
BGIOSGA027666, BGIOSGA027674, BGIOSGA027691, BGIOSGA027692, BGIOSGA027728, BGIOSGA027734, BGIOSGA027740, BGIOSGA027742, BGIOSGA027744, BGIOSGA027756, BGIOSGA027760, BGIOSGA027762, BGIOSGA027779, BGIOSGA027808, BGIOSGA027812, BGIOSGA027821, BGIOSGA027824, BGIOSGA027828, BGIOSGA027834, BGIOSGA027840, BGIOSGA027848, BGIOSGA027876, BGIOSGA027880, BGIOSGA027884, BGIOSGA027888,
BGIOSGA027890, BGIOSGA027898, BGIOSGA027902, BGIOSGA027905, BGIOSGA027915, BGIOSGA027937, BGIOSGA027943, BGIOSGA027946, BGIOSGA027959, BGIOSGA027970, BGIOSGA027972, BGIOSGA027976, BGIOSGA027977, BGIOSGA027980, BGIOSGA027992, BGIOSGA027998, BGIOSGA028008, BGIOSGA028016, BGIOSGA028018, BGIOSGA028025, BGIOSGA028030, BGIOSGA028034, BGIOSGA028036, BGIOSGA028051, BGIOSGA028059,
BGIOSGA028065, BGIOSGA028074, BGIOSGA028076, BGIOSGA028093, BGIOSGA028094, BGIOSGA028099, BGIOSGA028107, BGIOSGA028118, BGIOSGA028132, BGIOSGA028136, BGIOSGA028155, BGIOSGA028157, BGIOSGA028205, BGIOSGA028207, BGIOSGA028210, BGIOSGA028215, BGIOSGA028223, BGIOSGA028228, BGIOSGA028229, BGIOSGA028234, BGIOSGA028243, BGIOSGA028277, BGIOSGA028278, BGIOSGA028292, BGIOSGA028298,
BGIOSGA028311, BGIOSGA028318, BGIOSGA028320, BGIOSGA028340, BGIOSGA028345, BGIOSGA028362, BGIOSGA028363, BGIOSGA028383, BGIOSGA028405, BGIOSGA028419, BGIOSGA028427, BGIOSGA028431, BGIOSGA028436, BGIOSGA028442, BGIOSGA028445, BGIOSGA028456, BGIOSGA028457, BGIOSGA028464, BGIOSGA028474, BGIOSGA028478, BGIOSGA028480, BGIOSGA028498, BGIOSGA028518, BGIOSGA028524, BGIOSGA028532,
BGIOSGA028554, BGIOSGA028560, BGIOSGA028566, BGIOSGA028570, BGIOSGA028588, BGIOSGA028601, BGIOSGA028603, BGIOSGA028614, BGIOSGA028628, BGIOSGA028656, BGIOSGA028679, BGIOSGA028697, BGIOSGA028707, BGIOSGA028710, BGIOSGA028712, BGIOSGA028743, BGIOSGA028754, BGIOSGA028757, BGIOSGA028767, BGIOSGA028769, BGIOSGA028782, BGIOSGA028799, BGIOSGA028822, BGIOSGA028828, BGIOSGA028842,
BGIOSGA028861, BGIOSGA028866, BGIOSGA028877, BGIOSGA028880, BGIOSGA028901, BGIOSGA028907, BGIOSGA028909, BGIOSGA028915, BGIOSGA028917, BGIOSGA028937, BGIOSGA028946, BGIOSGA028949, BGIOSGA028951, BGIOSGA028963, BGIOSGA028976, BGIOSGA028989, BGIOSGA029005, BGIOSGA029011, BGIOSGA029013, BGIOSGA029020, BGIOSGA029021, BGIOSGA029023, BGIOSGA029033, BGIOSGA029046, BGIOSGA029049,
BGIOSGA029054, BGIOSGA029058, BGIOSGA029059, BGIOSGA029066, BGIOSGA029067, BGIOSGA029112, BGIOSGA029131, BGIOSGA029149, BGIOSGA029161, BGIOSGA029165, BGIOSGA029180, BGIOSGA029187, BGIOSGA029190, BGIOSGA029194, BGIOSGA029197, BGIOSGA029202, BGIOSGA029203, BGIOSGA029206, BGIOSGA029207, BGIOSGA029212, BGIOSGA029215, BGIOSGA029222, BGIOSGA029225, BGIOSGA029229, BGIOSGA029237,
BGIOSGA029254, BGIOSGA029256, BGIOSGA029268, BGIOSGA029281, BGIOSGA029299, BGIOSGA029307, BGIOSGA029316, BGIOSGA029318, BGIOSGA029322, BGIOSGA029327, BGIOSGA029367, BGIOSGA029397, BGIOSGA029412, BGIOSGA029423, BGIOSGA029432, BGIOSGA029437, BGIOSGA029455, BGIOSGA029467, BGIOSGA029478, BGIOSGA029506, BGIOSGA029519, BGIOSGA029534, BGIOSGA029535, BGIOSGA029548, BGIOSGA029557,
BGIOSGA029573, BGIOSGA029610, BGIOSGA029626, BGIOSGA029628, BGIOSGA029643, BGIOSGA029644, BGIOSGA029650, BGIOSGA029662, BGIOSGA029672, BGIOSGA029677, BGIOSGA029690, BGIOSGA029706, BGIOSGA029722, BGIOSGA029749, BGIOSGA029757, BGIOSGA029775, BGIOSGA029776, BGIOSGA029784, BGIOSGA029786, BGIOSGA029803, BGIOSGA029810, BGIOSGA029812, BGIOSGA029818, BGIOSGA029844, BGIOSGA029855,
BGIOSGA029863, BGIOSGA029870, BGIOSGA029882, BGIOSGA029925, BGIOSGA029936, BGIOSGA029938, BGIOSGA029943, BGIOSGA029948, BGIOSGA029954, BGIOSGA029972, BGIOSGA029989, BGIOSGA029993, BGIOSGA029996, BGIOSGA030009, BGIOSGA030019, BGIOSGA030039, BGIOSGA030040, BGIOSGA030043, BGIOSGA030045, BGIOSGA030049, BGIOSGA030064, BGIOSGA030086, BGIOSGA030112, BGIOSGA030119, BGIOSGA030129,
BGIOSGA030139, BGIOSGA030183, BGIOSGA030184, BGIOSGA030193, BGIOSGA030230, BGIOSGA030233, BGIOSGA030252, BGIOSGA030272, BGIOSGA030278, BGIOSGA030281, BGIOSGA030282, BGIOSGA030283, BGIOSGA030302, BGIOSGA030309, BGIOSGA030321, BGIOSGA030326, BGIOSGA030342, BGIOSGA030351, BGIOSGA030352, BGIOSGA030356, BGIOSGA030363, BGIOSGA030380, BGIOSGA030397, BGIOSGA030411, BGIOSGA030418,
BGIOSGA030423, BGIOSGA030426, BGIOSGA030436, BGIOSGA030440, BGIOSGA030441, BGIOSGA030445, BGIOSGA030447, BGIOSGA030480, BGIOSGA030490, BGIOSGA030528, BGIOSGA030543, BGIOSGA030558, BGIOSGA030562, BGIOSGA030568, BGIOSGA030573, BGIOSGA030574, BGIOSGA030600, BGIOSGA030626, BGIOSGA030628, BGIOSGA030638, BGIOSGA030646, BGIOSGA030650, BGIOSGA030652, BGIOSGA030654, BGIOSGA030663,
BGIOSGA030683, BGIOSGA030697, BGIOSGA030699, BGIOSGA030713, BGIOSGA030731, BGIOSGA030733, BGIOSGA030736, BGIOSGA030737, BGIOSGA030746, BGIOSGA030752, BGIOSGA030769, BGIOSGA030770, BGIOSGA030775, BGIOSGA030783, BGIOSGA030788, BGIOSGA030816, BGIOSGA030819, BGIOSGA030823, BGIOSGA030826, BGIOSGA030842, BGIOSGA030851, BGIOSGA030854, BGIOSGA030862, BGIOSGA030872, BGIOSGA030878,
BGIOSGA030883, BGIOSGA030892, BGIOSGA030902, BGIOSGA030910, BGIOSGA030930, BGIOSGA030931, BGIOSGA030936, BGIOSGA030938, BGIOSGA030962, BGIOSGA030985, BGIOSGA030996, BGIOSGA031007, BGIOSGA031011, BGIOSGA031014, BGIOSGA031015, BGIOSGA031018, BGIOSGA031020, BGIOSGA031042, BGIOSGA031063, BGIOSGA031065, BGIOSGA031074, BGIOSGA031105, BGIOSGA031113, BGIOSGA031121, BGIOSGA031126,
BGIOSGA031147, BGIOSGA031150, BGIOSGA031152, BGIOSGA031159, BGIOSGA031160, BGIOSGA031161, BGIOSGA031162, BGIOSGA031165, BGIOSGA031166, BGIOSGA031173, BGIOSGA031177, BGIOSGA031181, BGIOSGA031208, BGIOSGA031226, BGIOSGA031237, BGIOSGA031240, BGIOSGA031242, BGIOSGA031254, BGIOSGA031256, BGIOSGA031265, BGIOSGA031279, BGIOSGA031281, BGIOSGA031291, BGIOSGA031307, BGIOSGA031316,
BGIOSGA031318, BGIOSGA031320, BGIOSGA031326, BGIOSGA031340, BGIOSGA031347, BGIOSGA031354, BGIOSGA031371, BGIOSGA031372, BGIOSGA031407, BGIOSGA031423, BGIOSGA031431, BGIOSGA031456, BGIOSGA031465, BGIOSGA031477, BGIOSGA031492, BGIOSGA031497, BGIOSGA031501, BGIOSGA031508, BGIOSGA031511, BGIOSGA031533, BGIOSGA031563, BGIOSGA031599, BGIOSGA031616, BGIOSGA031633, BGIOSGA031639,
BGIOSGA031640, BGIOSGA031646, BGIOSGA031655, BGIOSGA031660, BGIOSGA031662, BGIOSGA031669, BGIOSGA031671, BGIOSGA031678, BGIOSGA031695, BGIOSGA031713, BGIOSGA031724, BGIOSGA031733, BGIOSGA031734, BGIOSGA031736, BGIOSGA031745, BGIOSGA031746, BGIOSGA031748, BGIOSGA031758, BGIOSGA031767, BGIOSGA031768, BGIOSGA031776, BGIOSGA031789, BGIOSGA031806, BGIOSGA031833, BGIOSGA031845,
BGIOSGA031850, BGIOSGA031858, BGIOSGA031865, BGIOSGA031868, BGIOSGA031903, BGIOSGA031907, BGIOSGA031926, BGIOSGA031930, BGIOSGA031933, BGIOSGA031943, BGIOSGA031944, BGIOSGA031949, BGIOSGA031953, BGIOSGA031973, BGIOSGA032005, BGIOSGA032009, BGIOSGA032045, BGIOSGA032049, BGIOSGA032051, BGIOSGA032053, BGIOSGA032056, BGIOSGA032075, BGIOSGA032084, BGIOSGA032097, BGIOSGA032113,
BGIOSGA032126, BGIOSGA032134, BGIOSGA032144, BGIOSGA032147, BGIOSGA032163, BGIOSGA032168, BGIOSGA032181, BGIOSGA032199, BGIOSGA032204, BGIOSGA032206, BGIOSGA032208, BGIOSGA032241, BGIOSGA032254, BGIOSGA032266, BGIOSGA032295, BGIOSGA032304, BGIOSGA032320, BGIOSGA032327, BGIOSGA032328, BGIOSGA032344, BGIOSGA032346, BGIOSGA032347, BGIOSGA032349, BGIOSGA032352, BGIOSGA032361,
BGIOSGA032367, BGIOSGA032371, BGIOSGA032378, BGIOSGA032380, BGIOSGA032388, BGIOSGA032403, BGIOSGA032416, BGIOSGA032429, BGIOSGA032448, BGIOSGA032452, BGIOSGA032461, BGIOSGA032469, BGIOSGA032475, BGIOSGA032481, BGIOSGA032495, BGIOSGA032511, BGIOSGA032512, BGIOSGA032524, BGIOSGA032535, BGIOSGA032548, BGIOSGA032571, BGIOSGA032572, BGIOSGA032614, BGIOSGA032616, BGIOSGA032625,
BGIOSGA032632, BGIOSGA032634, BGIOSGA032638, BGIOSGA032665, BGIOSGA032681, BGIOSGA032683, BGIOSGA032691, BGIOSGA032724, BGIOSGA032770, BGIOSGA032776, BGIOSGA032777, BGIOSGA032805, BGIOSGA032815, BGIOSGA032827, BGIOSGA032834, BGIOSGA032845, BGIOSGA032848, BGIOSGA032853, BGIOSGA032863, BGIOSGA032877, BGIOSGA032881, BGIOSGA032886, BGIOSGA032900, BGIOSGA032905, BGIOSGA032909,
BGIOSGA032922, BGIOSGA032961, BGIOSGA032967, BGIOSGA032970, BGIOSGA032989, BGIOSGA032995, BGIOSGA032996, BGIOSGA032999, BGIOSGA033010, BGIOSGA033011, BGIOSGA033022, BGIOSGA033034, BGIOSGA033046, BGIOSGA033047, BGIOSGA033048, BGIOSGA033058, BGIOSGA033085, BGIOSGA033093, BGIOSGA033095, BGIOSGA033109, BGIOSGA033128, BGIOSGA033133, BGIOSGA033139, BGIOSGA033140, BGIOSGA033141,
BGIOSGA033151, BGIOSGA033152, BGIOSGA033153, BGIOSGA033165, BGIOSGA033182, BGIOSGA033203, BGIOSGA033211, BGIOSGA033217, BGIOSGA033222, BGIOSGA033224, BGIOSGA033227, BGIOSGA033232, BGIOSGA033240, BGIOSGA033245, BGIOSGA033255, BGIOSGA033279, BGIOSGA033283, BGIOSGA033317, BGIOSGA033318, BGIOSGA033327, BGIOSGA033333, BGIOSGA033343, BGIOSGA033358, BGIOSGA033375, BGIOSGA033380,
BGIOSGA033400, BGIOSGA033406, BGIOSGA033408, BGIOSGA033416, BGIOSGA033417, BGIOSGA033419, BGIOSGA033437, BGIOSGA033439, BGIOSGA033444, BGIOSGA033445, BGIOSGA033451, BGIOSGA033459, BGIOSGA033466, BGIOSGA033490, BGIOSGA033494, BGIOSGA033501, BGIOSGA033518, BGIOSGA033535, BGIOSGA033542, BGIOSGA033586, BGIOSGA033587, BGIOSGA033589, BGIOSGA033609, BGIOSGA033624, BGIOSGA033632,
BGIOSGA033639, BGIOSGA033655, BGIOSGA033675, BGIOSGA033676, BGIOSGA033690, BGIOSGA033697, BGIOSGA033707, BGIOSGA033710, BGIOSGA033712, BGIOSGA033719, BGIOSGA033738, BGIOSGA033745, BGIOSGA033781, BGIOSGA033788, BGIOSGA033789, BGIOSGA033800, BGIOSGA033805, BGIOSGA033809, BGIOSGA033818, BGIOSGA033836, BGIOSGA033853, BGIOSGA033860, BGIOSGA033890, BGIOSGA033891, BGIOSGA033892,
BGIOSGA033893, BGIOSGA033900, BGIOSGA033902, BGIOSGA033911, BGIOSGA033916, BGIOSGA033926, BGIOSGA033952, BGIOSGA033962, BGIOSGA033967, BGIOSGA033985, BGIOSGA033995, BGIOSGA034005, BGIOSGA034016, BGIOSGA034042, BGIOSGA034059, BGIOSGA034068, BGIOSGA034071, BGIOSGA034085, BGIOSGA034086, BGIOSGA034093, BGIOSGA034095, BGIOSGA034102, BGIOSGA034104, BGIOSGA034133, BGIOSGA034141,
BGIOSGA034164, BGIOSGA034177, BGIOSGA034179, BGIOSGA034183, BGIOSGA034193, BGIOSGA034195, BGIOSGA034203, BGIOSGA034210, BGIOSGA034221, BGIOSGA034224, BGIOSGA034229, BGIOSGA034244, BGIOSGA034251, BGIOSGA034252, BGIOSGA034274, BGIOSGA034278, BGIOSGA034317, BGIOSGA034333, BGIOSGA034339, BGIOSGA034340, BGIOSGA034342, BGIOSGA034352, BGIOSGA034353, BGIOSGA034354, BGIOSGA034389,
BGIOSGA034392, BGIOSGA034400, BGIOSGA034401, BGIOSGA034403, BGIOSGA034412, BGIOSGA034422, BGIOSGA034424, BGIOSGA034453, BGIOSGA034460, BGIOSGA034461, BGIOSGA034462, BGIOSGA034464, BGIOSGA034471, BGIOSGA034487, BGIOSGA034489, BGIOSGA034514, BGIOSGA034518, BGIOSGA034531, BGIOSGA034570, BGIOSGA034572, BGIOSGA034578, BGIOSGA034606, BGIOSGA034607, BGIOSGA034623, BGIOSGA034625,
BGIOSGA034626, BGIOSGA034631, BGIOSGA034634, BGIOSGA034636, BGIOSGA034664, BGIOSGA034669, BGIOSGA034674, BGIOSGA034675, BGIOSGA034704, BGIOSGA034709, BGIOSGA034718, BGIOSGA034725, BGIOSGA034736, BGIOSGA034749, BGIOSGA034757, BGIOSGA034765, BGIOSGA034779, BGIOSGA034790, BGIOSGA034795, BGIOSGA034814, BGIOSGA034818, BGIOSGA034833, BGIOSGA034834, BGIOSGA034837, BGIOSGA034845,
BGIOSGA034876, BGIOSGA034889, BGIOSGA034893, BGIOSGA034894, BGIOSGA034897, BGIOSGA034909, BGIOSGA034939, BGIOSGA034941, BGIOSGA034942, BGIOSGA034950, BGIOSGA034989, BGIOSGA035010, BGIOSGA035014, BGIOSGA035032, BGIOSGA035035, BGIOSGA035042, BGIOSGA035068, BGIOSGA035069, BGIOSGA035074, BGIOSGA035095, BGIOSGA035098, BGIOSGA035109, BGIOSGA035125, BGIOSGA035147, BGIOSGA035148,
BGIOSGA035152, BGIOSGA035166, BGIOSGA035173, BGIOSGA035216, BGIOSGA035281, BGIOSGA035290, BGIOSGA035319, BGIOSGA035334, BGIOSGA035358, BGIOSGA035359, BGIOSGA035360, BGIOSGA035365, BGIOSGA035395, BGIOSGA035398, BGIOSGA035410, BGIOSGA035420, BGIOSGA035440, BGIOSGA035464, BGIOSGA035490, BGIOSGA035496, BGIOSGA035515, BGIOSGA035519, BGIOSGA035533, BGIOSGA035553, BGIOSGA035564,
BGIOSGA035593, BGIOSGA035597, BGIOSGA035608, BGIOSGA035610, BGIOSGA035612, BGIOSGA035637, BGIOSGA035640, BGIOSGA035642, BGIOSGA035693, BGIOSGA035696, BGIOSGA035704, BGIOSGA035710, BGIOSGA035715, BGIOSGA035746, BGIOSGA035750, BGIOSGA035758, BGIOSGA035776, BGIOSGA035777, BGIOSGA035806, BGIOSGA035818, BGIOSGA035826, BGIOSGA035831, BGIOSGA035839, BGIOSGA035843, BGIOSGA035845,
BGIOSGA035847, BGIOSGA035851, BGIOSGA035858, BGIOSGA035860, BGIOSGA035862, BGIOSGA035868, BGIOSGA035879, BGIOSGA035882, BGIOSGA035885, BGIOSGA035889, BGIOSGA035892, BGIOSGA035895, BGIOSGA035919, BGIOSGA035926, BGIOSGA035929, BGIOSGA035931, BGIOSGA035941, BGIOSGA035952, BGIOSGA035976, BGIOSGA035977, BGIOSGA035982, BGIOSGA035985, BGIOSGA035987, BGIOSGA035991, BGIOSGA035992,
BGIOSGA036026, BGIOSGA036043, BGIOSGA036058, BGIOSGA036060, BGIOSGA036061, BGIOSGA036070, BGIOSGA036072, BGIOSGA036099, BGIOSGA036102, BGIOSGA036122, BGIOSGA036124, BGIOSGA036128, BGIOSGA036131, BGIOSGA036151, BGIOSGA036166, BGIOSGA036185, BGIOSGA036193, BGIOSGA036205, BGIOSGA036232, BGIOSGA036244, BGIOSGA036289, BGIOSGA036291, BGIOSGA036295, BGIOSGA036328, BGIOSGA036335,
BGIOSGA036340, BGIOSGA036342, BGIOSGA036346, BGIOSGA036356, BGIOSGA036367, BGIOSGA036368, BGIOSGA036391, BGIOSGA036401, BGIOSGA036404, BGIOSGA036422, BGIOSGA036427, BGIOSGA036467, BGIOSGA036483, BGIOSGA036498, BGIOSGA036505, BGIOSGA036509, BGIOSGA036525, BGIOSGA036526, BGIOSGA036535, BGIOSGA036538, BGIOSGA036548, BGIOSGA036553, BGIOSGA036554, BGIOSGA036556, BGIOSGA036557,
BGIOSGA036563, BGIOSGA036587, BGIOSGA036588, BGIOSGA036590, BGIOSGA036592, BGIOSGA036595, BGIOSGA036622, BGIOSGA036625, BGIOSGA036641, BGIOSGA036644, BGIOSGA036660, BGIOSGA036684, BGIOSGA036685, BGIOSGA036700, BGIOSGA036702, BGIOSGA036726, BGIOSGA036729, BGIOSGA036732, BGIOSGA036735, BGIOSGA036752, BGIOSGA036776, BGIOSGA036786, BGIOSGA036797, BGIOSGA036804, BGIOSGA036817,
BGIOSGA036819, BGIOSGA036823, BGIOSGA036834, BGIOSGA036838, BGIOSGA036840, BGIOSGA036842, BGIOSGA036843, BGIOSGA036881, BGIOSGA036908, BGIOSGA036913, BGIOSGA036923, BGIOSGA036941, BGIOSGA036946, BGIOSGA036957, BGIOSGA036968, BGIOSGA036980, BGIOSGA036995, BGIOSGA036996, BGIOSGA036998, BGIOSGA037001, BGIOSGA037038, BGIOSGA037045, BGIOSGA037048, BGIOSGA037060, BGIOSGA037068,
BGIOSGA037087, BGIOSGA037092, BGIOSGA037098, BGIOSGA037115, BGIOSGA037123, BGIOSGA037125, BGIOSGA037126, BGIOSGA037131, BGIOSGA037134, BGIOSGA037139, BGIOSGA037147, BGIOSGA037150, BGIOSGA037158, BGIOSGA037171, BGIOSGA037188, BGIOSGA037191, BGIOSGA037196, BGIOSGA037197, BGIOSGA037218, BGIOSGA037229, BGIOSGA037230, BGIOSGA037241, BGIOSGA037245, BGIOSGA037290, BGIOSGA037291,
BGIOSGA037312, BGIOSGA037318, BGIOSGA037325, BGIOSGA037333, BGIOSGA037338, BGIOSGA037341, BGIOSGA037362, BGIOSGA037375, BGIOSGA037381, BGIOSGA037387, BGIOSGA037388, BGIOSGA037389, BGIOSGA037430, BGIOSGA037441, BGIOSGA037452, BGIOSGA037460, BGIOSGA037465, BGIOSGA037514, BGIOSGA037518, BGIOSGA037523, BGIOSGA037529, BGIOSGA037533, BGIOSGA037537, BGIOSGA037539, BGIOSGA037554,
BGIOSGA037562, BGIOSGA037564, BGIOSGA037566, BGIOSGA037587, BGIOSGA037588, BGIOSGA037589, BGIOSGA037600, BGIOSGA037601, BGIOSGA037605, BGIOSGA037634, BGIOSGA037664, BGIOSGA037670, BGIOSGA037684, BGIOSGA037691, BGIOSGA037697, BGIOSGA037703, BGIOSGA037704, BGIOSGA037713, BGIOSGA037721, BGIOSGA037743, BGIOSGA037746, BGIOSGA037771, BGIOSGA037778, BGIOSGA037783, BGIOSGA037786,
BGIOSGA037814, BGIOSGA037815, BGIOSGA037816, BGIOSGA037821, BGIOSGA037832, BGIOSGA037843, BGIOSGA037854, BGIOSGA037856, BGIOSGA037859, BGIOSGA037863, BGIOSGA037870, BGIOSGA037871, BGIOSGA037872, BGIOSGA037876, BGIOSGA037878, BGIOSGA037879, BGIOSGA037881, BGIOSGA037882, BGIOSGA037885, BGIOSGA037894, BGIOSGA037895, BGIOSGA037903, BGIOSGA037913, BGIOSGA037918, BGIOSGA037922,
BGIOSGA037934, BGIOSGA037937, BGIOSGA037957, BGIOSGA037960, BGIOSGA037967, BGIOSGA037977, BGIOSGA037994, BGIOSGA038002, BGIOSGA038012, BGIOSGA038036, BGIOSGA038050, BGIOSGA038057, BGIOSGA038060, BGIOSGA038073, BGIOSGA038100, BGIOSGA038114, BGIOSGA038137, BGIOSGA038139, BGIOSGA038148, BGIOSGA038149, BGIOSGA038175, BGIOSGA038214, BGIOSGA038226, BGIOSGA038266, BGIOSGA038296,
BGIOSGA038354, BGIOSGA038356, BGIOSGA038376, BGIOSGA038433, BGIOSGA038488, BGIOSGA038520, BGIOSGA038597, BGIOSGA038606, BGIOSGA038612, BGIOSGA038677, BGIOSGA038689, BGIOSGA038758, BGIOSGA038778, BGIOSGA038785, BGIOSGA038906, BGIOSGA039050, BGIOSGA039113, BGIOSGA039124, BGIOSGA039378, BGIOSGA039398, BGIOSGA039409, BGIOSGA039433, BGIOSGA039438, BGIOSGA039499, BGIOSGA039614,
BGIOSGA039668, BGIOSGA039684, BGIOSGA039739, BGIOSGA039804, BGIOSGA039822, BGIOSGA039959, BGIOSGA039970, BGIOSGA040101, BGIOSGA040273, BGIOSGA040293, BGIOSGA040306, BGIOSGA040333, BGIOSGA040385, BGIOSGA040400, BGIOSGA040414, BGIOSGA040428, BGIOSGA040430, BGIOSGA040462, BGIOSGA040465, BGIOSGA040471, BGIOSGA040507, BGIOSGA040514, BGIOSGA040516, BGIOSGA040530, BGIOSGA040569,
BGIOSGA040590, BGIOSGA040591, BGIOSGA040649, BGIOSGA040651, BGIOSGA040687, BGIOSGA040693

Regulon: BGIOSGA007723 targets
